Organism: Hippocampus comes. Proteins placed by automatic annotation (unreviewed entries).

Sub-pathway: serotonin from L-tryptophan
Step 1 of 2: tryptophan 5-monooxygenase (EC 1.14.16.4). Genes: ENSHCOG00000020222.1 (A0A3Q2YGA7), ENSHCOG00000009042.1 (A0A3Q2YT05)
  (6R)-L-erythro-5,6,7,8-tetrahydrobiopterin + L-tryptophan + O2 = 5-hydroxy-L-tryptophan + (4aS,6R)-4a-hydroxy-L-erythro-5,6,7,8-tetrahydrobiopterin [RHEA:16709]

Pathway: serotonin biosynthesis (aromatic compound metabolism) in Hippocampus comes.
